Carbohydrate-active enzymes of one genome, by CAZy family (locus or protein name [GenBank protein]).
Glycoside Hydrolases (GH) in 34 proteins; GlycosylTransferases (GT) in 47 proteins; Carbohydrate Esterases (CE) in 2 proteins; Carbohydrate-Binding Modules (CBM) in 10 proteins

GH1
  KP625_07620 [QWT51984.1]
  KP625_11070 (fragment) [QWT54420.1]
  KP625_09310 [QWT52276.1]
GH2
  KP625_12115 [QWT52792.1]
GH3
  KP625_01520 [QWT53335.1]
  KP625_04270 [QWT53838.1]
  KP625_09010 (fragment) [QWT52226.1]
GH5
  KP625_02410 [QWT53501.1]
GH9
  KP625_08495 [QWT52133.1]
GH13
  KP625_12820 [QWT52923.1]
  KP625_09665 (GtfA) [QWT52339.1]
  KP625_12475 [QWT52859.1]
GH16+CBM4+CBM4+CBM4
  KP625_12570 [QWT52878.1]
GH17
  KP625_02865 [QWT53582.1]
GH23
  KP625_00495 [QWT53145.1]
GH25
  KP625_11615 [QWT52701.1]
GH31
  KP625_11415 [QWT52663.1]
GH32
  KP625_06730 [QWT54279.1]
GH36
  KP625_09655 [QWT52337.1]
GH73
  KP625_03925 [QWT53775.1]
GH77
  KP625_11975 (MalQ) [QWT52765.1]
  KP625_09500 (MalQ) [QWT52311.1]
GH94
  KP625_03535 [QWT53705.1]
  KP625_06425 [QWT54224.1]
  KP625_03380 [QWT53674.1]
  KP625_09030 [QWT52229.1]
GH161
  KP625_06415 [QWT54222.1]
GH190
  KP625_01055 [QWT53249.1]
GHnc
  KP625_08515 [QWT54385.1]
GT2
  KP625_08225 [QWT52085.1]
  KP625_06150 [QWT54172.1]
  KP625_08945 [QWT52214.1]
  KP625_00965 [QWT53232.1]
  KP625_10015 [QWT52402.1]
  KP625_06145 [QWT54171.1]
  KP625_08320 [QWT52101.1]
  KP625_08435 [QWT52122.1]
  KP625_06040 [QWT54152.1]
  KP625_06375 [QWT54214.1]
  KP625_10605 [QWT52513.1]
  KP625_08255 [QWT52090.1]
  KP625_09835 [QWT54406.1]
  KP625_06140 [QWT54170.1]
  KP625_02355 (PgaC) [QWT53490.1]
  KP625_07030 [QWT51880.1]
  KP625_12610 [QWT52886.1]
  KP625_09840 [QWT52369.1]
  KP625_08950 [QWT52215.1]
  KP625_06015 [QWT54148.1]
  KP625_00925 [QWT53225.1]
  KP625_07045 [QWT51883.1]
  KP625_08210 [QWT52082.1]
  KP625_05925 [QWT54131.1]
  KP625_08145 [QWT52069.1]
GT2+GT2
  KP625_08480 [QWT52131.1]
GT4
  KP625_08940 [QWT52213.1]
  KP625_08370 [QWT52109.1]
  KP625_08385 [QWT52112.1]
  KP625_06155 [QWT54173.1]
  KP625_07025 [QWT51879.1]
  KP625_08335 [QWT52103.1]
  KP625_06025 [QWT54149.1]
  KP625_08365 [QWT52108.1]
GT4+GT4
  KP625_08340 [QWT52104.1]
GT5
  KP625_00610 (GlgA) [QWT53167.1]
GT8
  KP625_08925 [QWT52211.1]
GT26
  KP625_08390 [QWT52113.1]
GT28
  KP625_09555 [QWT52320.1]
GT32
  KP625_06020 [QWT54350.1]
GT35
  KP625_09080 [QWT54393.1]
GT51
  KP625_04700 [QWT53911.1]
GT119
  KP625_00475 [QWT53141.1]
  KP625_02755 [QWT53561.1]
  KP625_02590 [QWT53533.1]
GTnc
  KP625_08135 [QWT52067.1]
  KP625_08620 (PseG) [QWT52155.1]
CE4
  KP625_12400 [QWT52847.1]
  KP625_09570 [QWT54400.1]
CBM2+GH5
  KP625_03700 [QWT53734.1]
CBM4+GH9
  KP625_09855 [QWT52372.1]
CBM34+GH13
  KP625_10595 [QWT52511.1]
CBM48+GH13
  KP625_11825 (GlgB) [QWT52740.1]
  KP625_03820 (GlgB) [QWT54329.1]
CBM50
  KP625_06870 [QWT51852.1]
  KP625_02695 [QWT53551.1]
  KP625_09445 [QWT52300.1]
CBM50+CBM50
  KP625_01845 [QWT53396.1]

Name of this entry: Eubacterium sp. MSJ-33.